A KEGG organism pathway
Organism: Kalymmatonema gypsitolerans (Prokaryotes > Bacteria > Cyanobacteriota > Kalymmatonema)
Projected from a reference pathway through KEGG orthologs, so not all of it need apply to this organism.
Only part of this genome's gene assignments is listed here.

Reaction sequence 1 (genes listed for only part of it):
1. alpha-D-Glucose => alpha-D-Glucose 6-phosphate. ATP + alpha-D-Glucose <=> ADP + alpha-D-Glucose 6-phosphate (R01786, EC 2.7.1.2). Catalysed by glucokinase: NIES4073_04870; glucokinase: NIES4073_43650, NIES4073_81870. Alternatively: Polyphosphate + alpha-D-Glucose <=> Polyphosphate + alpha-D-Glucose 6-phosphate (R02189, EC 2.7.1.63). Catalysed by polyphosphate glucokinase: NIES4073_39060.
2. alpha-D-Glucose 6-phosphate <=> D-Fructose 6-phosphate (R13199, EC 5.3.1.9). Catalysed by glucose-6-phosphate isomerase: NIES4073_71600.
3. D-Fructose 6-phosphate => D-Fructose 1,6-bisphosphate. ATP + D-Fructose 6-phosphate <=> ADP + D-Fructose 1,6-bisphosphate (R00756, EC 2.7.1.11). Catalysed by ATP-dependent phosphofructokinase / diphosphate-dependent phosphofructokinase: NIES4073_11610.
4. D-Fructose 1,6-bisphosphate <=> Glycerone phosphate + D-Glyceraldehyde 3-phosphate (R01068, EC 4.1.2.13). Catalysed by fructose-bisphosphate aldolase, class II: NIES4073_16590; fructose-bisphosphate aldolase, class I: NIES4073_18300.
5. Glycerone phosphate <=> D-Glyceraldehyde 3-phosphate. D-Glyceraldehyde 3-phosphate <=> Glycerone phosphate (R01015, EC 5.3.1.1). Catalysed by triosephosphate isomerase (TIM): tpiA (NIES4073_53150).
6. D-Glyceraldehyde 3-phosphate <=> 3-Phospho-D-glyceroyl phosphate. D-Glyceraldehyde 3-phosphate + Orthophosphate + NAD+ <=> 3-Phospho-D-glyceroyl phosphate + NADH + H+ (R01061, EC 1.2.1.59). Catalysed by glyceraldehyde-3-phosphate dehydrogenase (NAD(P)+) (phosphorylating): gap2 (NIES4073_74190). Alternatively: D-Glyceraldehyde 3-phosphate + Orthophosphate + NADP+ <=> 3-Phospho-D-glyceroyl phosphate + NADPH + H+ (R01063, EC 1.2.1.59). Catalysed by glyceraldehyde-3-phosphate dehydrogenase (NAD(P)+) (phosphorylating): gap2.
7. 3-Phospho-D-glyceroyl phosphate <=> 3-Phospho-D-glycerate. ATP + 3-Phospho-D-glycerate <=> ADP + 3-Phospho-D-glyceroyl phosphate (R01512, EC 2.7.2.3). Catalysed by phosphoglycerate kinase: pgk (NIES4073_24920).
8. 3-Phospho-D-glycerate <=> 2-Phospho-D-glycerate. Reaction R01518.
9. 2-Phospho-D-glycerate <=> Phosphoenolpyruvate. 2-Phospho-D-glycerate <=> Phosphoenolpyruvate + H2O (R00658, EC 4.2.1.11). Catalysed by enolase 1/2/3: NIES4073_66410.
10. Phosphoenolpyruvate => Pyruvate. ATP + Pyruvate <=> ADP + Phosphoenolpyruvate (R00200, EC 2.7.1.40). Catalysed by pyruvate kinase: NIES4073_79210.

Reaction sequence 2:
1. Pyruvate + Thiamin diphosphate => 2-(alpha-Hydroxyethyl)thiamine diphosphate. Pyruvate + Thiamin diphosphate <=> 2-(alpha-Hydroxyethyl)thiamine diphosphate + CO2 (R00014, EC 1.2.4.1). Catalysed by pyruvate dehydrogenase E1 component subunit alpha: NIES4073_16560; pyruvate dehydrogenase E1 component subunit beta: NIES4073_58870.
2. 2-(alpha-Hydroxyethyl)thiamine diphosphate + Enzyme N6-(lipoyl)lysine <=> [Dihydrolipoyllysine-residue acetyltransferase] S-acetyldihydrolipoyllysine + Thiamin diphosphate (R03270, EC 1.2.4.1). Catalysed by pyruvate dehydrogenase E1 component subunit alpha: NIES4073_16560; pyruvate dehydrogenase E1 component subunit beta: NIES4073_58870.
3. [Dihydrolipoyllysine-residue acetyltransferase] S-acetyldihydrolipoyllysine <=> Acetyl-CoA + Enzyme N6-(dihydrolipoyl)lysine. Acetyl-CoA + Enzyme N6-(dihydrolipoyl)lysine <=> CoA + [Dihydrolipoyllysine-residue acetyltransferase] S-acetyldihydrolipoyllysine (R02569, EC 2.3.1.12). Catalysed by pyruvate dehydrogenase E2 component (dihydrolipoyllysine-residue acetyltransferase): NIES4073_58040.
Alternative to steps 1-3: Pyruvate => Acetyl-CoA. Pyruvate + CoA + NAD+ <=> Acetyl-CoA + CO2 + NADH + H+ (R00209, EC 1.2.1.104). Catalysed by pyruvate dehydrogenase E1 component subunit alpha: NIES4073_16560; pyruvate dehydrogenase E1 component subunit beta: NIES4073_58870; dihydrolipoyl dehydrogenase: NIES4073_47720; pyruvate dehydrogenase E2 component (dihydrolipoyllysine-residue acetyltransferase): NIES4073_58040. Alternatively: 2 Reduced ferredoxin + Acetyl-CoA + CO2 + 2 H+ <=> 2 Oxidized ferredoxin + Pyruvate + CoA (R01196, EC 1.2.7.1). Catalysed by pyruvate-ferredoxin/flavodoxin oxidoreductase: NIES4073_47410. Alternatively: Pyruvate + CoA + Oxidized flavodoxin <=> Acetyl-CoA + CO2 + Reduced flavodoxin (R10866, EC 1.2.8.1). Catalysed by pyruvate-ferredoxin/flavodoxin oxidoreductase: NIES4073_47410.
4. Enzyme N6-(dihydrolipoyl)lysine <=> Enzyme N6-(lipoyl)lysine. Enzyme N6-(dihydrolipoyl)lysine + NAD+ <=> Enzyme N6-(lipoyl)lysine + NADH + H+ (R07618, EC 1.8.1.4). Catalysed by dihydrolipoyl dehydrogenase: NIES4073_47720.

Further reactions:
D-Fructose 1,6-bisphosphate => D-Fructose 6-phosphate. D-Fructose 1,6-bisphosphate + H2O <=> D-Fructose 6-phosphate + Orthophosphate (R00762, EC 3.1.3.11). Catalysed by fructose-1,6-bisphosphatase I: NIES4073_67610; fructose-1,6-bisphosphatase II / sedoheptulose-1,7-bisphosphatase: NIES4073_71740.
beta-D-Glucose => beta-D-Glucose 6-phosphate. ATP + beta-D-Glucose <=> ADP + beta-D-Glucose 6-phosphate (R01600, EC 2.7.1.2). Catalysed by glucokinase: NIES4073_04870; glucokinase: NIES4073_43650, NIES4073_81870.
beta-D-Glucose => beta-D-Glucose 6-phosphate. Polyphosphate + beta-D-Glucose <=> Polyphosphate + beta-D-Glucose 6-phosphate (R02187, EC 2.7.1.63). Catalysed by polyphosphate glucokinase: NIES4073_39060.
alpha-D-Glucose 6-phosphate <=> beta-D-Glucose 6-phosphate (R02739, EC 5.3.1.9). Catalysed by glucose-6-phosphate isomerase: NIES4073_71600.
alpha-D-Glucose 6-phosphate <=> beta-D-Fructose 6-phosphate (R02740, EC 5.3.1.9). Catalysed by glucose-6-phosphate isomerase: NIES4073_71600.
D-Fructose 6-phosphate <=> D-Fructose 1,6-bisphosphate. Diphosphate + D-Fructose 6-phosphate <=> Orthophosphate + D-Fructose 1,6-bisphosphate (R00764, EC 2.7.1.90). Catalysed by ATP-dependent phosphofructokinase / diphosphate-dependent phosphofructokinase: NIES4073_11610.
Pyruvate <=> Phosphoenolpyruvate. ATP + Pyruvate + H2O <=> AMP + Phosphoenolpyruvate + Orthophosphate (R00199, EC 2.7.9.2). Catalysed by pyruvate, water dikinase: NIES4073_48160, NIES4073_51370, NIES4073_60710, NIES4073_68140.
Acetate => Acetyl-CoA. ATP + Acetate + CoA <=> AMP + Diphosphate + Acetyl-CoA (R00235, EC 6.2.1.1). Catalysed by acetyl-CoA synthetase: NIES4073_60110.
Acetaldehyde <=> Acetate. Acetaldehyde + NAD+ + H2O <=> Acetate + NADH + H+ (R00710, EC 1.2.1.3). Catalysed by aldehyde dehydrogenase (NAD+): NIES4073_84690.
Ethanol <=> Acetaldehyde. Ethanol + NAD+ <=> Acetaldehyde + NADH + H+ (R00754, EC 1.1.1.1). Catalysed by S-(hydroxymethyl)glutathione dehydrogenase / alcohol dehydrogenase: NIES4073_64880.
D-Glucose 1-phosphate <=> alpha-D-Glucose 6-phosphate (R00959, EC 5.4.2.2). Catalysed by phosphoglucomutase: NIES4073_64730.

The pathway described above: Glycolysis / Gluconeogenesis - Kalymmatonema gypsitolerans
KEGG pathway scys00010
Class: Metabolism > Carbohydrate metabolism

Modules complete in this genome:
Glycolysis, core module involving three-carbon compounds (M00002)
Glycolysis (Embden-Meyerhof pathway), glucose => pyruvate (M00001)
Pyruvate oxidation, pyruvate => acetyl-CoA (M00307)
